Pyruvate fermentation to lactate in Clostridium thermosuccinogenes

Class: Fermentation. Proteins placed by automatic annotation (unreviewed entries).

Sub-pathway: (S)-lactate from pyruvate
Step 1 of 1: L-lactate dehydrogenase (EC 1.1.1.27). Genes: ldh (CDQ84_01625, A0A2K2F486), ldh (CDQ84_07980, A0A2K2FG72)
  (S)-lactate + NAD(+) = pyruvate + NADH + H(+) [RHEA:23444]
